# Glycosaminoglycan degradation - Amphiura filiformis
KEGG pathway afil00531
Organism: Amphiura filiformis (Eukaryotes > Animals > other Deuterostomes > Echinoderms)
Projected from a reference pathway through KEGG orthologs, so not all of it need apply to this organism.
Only part of this genome's gene assignments is listed here.
Class: Metabolism > Glycan biosynthesis and metabolism

Heparan sulfate degradation (module M00078, complete in this genome):
(1) Heparan sulfate <=> (GlcA)2 (GlcN)1 (GlcNAc)1 (LIdoA)1 (S)4. Reaction R07811.
(2) (GlcA)2 (GlcN)1 (GlcNAc)1 (LIdoA)1 (S)4 => (GlcA)2 (GlcN)1 (GlcNAc)1 (LIdoA)1 (S)3. G13034 + H2O <=> G13035 + Sulfate (R07812, EC 3.1.6.13). Catalysed by iduronate 2-sulfatase: 140160709.
(3) (GlcA)2 (GlcN)1 (GlcNAc)1 (LIdoA)1 (S)3 => (GlcA)2 (GlcN)1 (GlcNAc)1 (S)3. G13035 + H2O <=> G13036 + L-Iduronic acid (R07813, EC 3.2.1.76). Catalysed by L-iduronidase: 140152592.
(4) (GlcA)2 (GlcN)1 (GlcNAc)1 (S)3 => (GlcA)2 (GlcN)1 (GlcNAc)1 (S)2. G13036 + H2O <=> G13037 + Sulfate (R07814, EC 3.10.1.1). Catalysed by N-sulfoglucosamine sulfohydrolase: 140165073.
(5) (GlcA)2 (GlcN)1 (GlcNAc)1 (S)2 => (GlcA)2 (GlcNAc)2 (S)2. Acetyl-CoA + G13037 <=> CoA + G13038 (R07815, EC 2.3.1.78). Catalysed by heparan-alpha-glucosaminide N-acetyltransferase: 140159640.
(6) (GlcA)2 (GlcNAc)2 (S)2 => (GlcA)2 (GlcNAc)1 (S)2. G13038 + H2O <=> G13039 + N-Acetyl-D-glucosamine (R07816, EC 3.2.1.50). Catalysed by alpha-N-acetylglucosaminidase: 140141371.
(7) (GlcA)2 (GlcNAc)1 (S)2 => (GlcA)2 (GlcNAc)1 (S)1. Reaction R07817.
(8) (GlcA)2 (GlcNAc)1 (S)1 => (GlcA)1 (GlcNAc)1 (S)1. G13040 + H2O <=> G09660 + D-Glucuronate (R07818, EC 3.2.1.31). Catalysed by beta-glucuronidase: 140155880.
(9) (GlcA)1 (GlcNAc)1 (S)1 => (GlcA)1 (GlcNAc)1. G09660 + H2O <=> G02632 + Sulfate (R07819, EC 3.1.6.14). Catalysed by N-acetylglucosamine-6-sulfatase: 140148438.

Dermatan sulfate degradation (module M00076, complete in this genome):
(1) Dermatan sulfate => (GalNAc)2 (GlcA)1 (LIdoA)1 (S)3. Reaction R07820.
(2) (GalNAc)2 (GlcA)1 (LIdoA)1 (S)3 => (GalNAc)2 (GlcA)1 (LIdoA)1 (S)2. G13041 + H2O <=> G13042 + Sulfate (R07821, EC 3.1.6.13). Catalysed by iduronate 2-sulfatase: 140160709.
(3) (GalNAc)2 (GlcA)1 (LIdoA)1 (S)2 => (GalNAc)2 (GlcA)1 (S)2. G13042 + H2O <=> G12336 + L-Iduronic acid (R07822, EC 3.2.1.76). Catalysed by L-iduronidase: 140152592.
(4) (GalNAc)2 (GlcA)1 (S)2 => (GalNAc)2 (GlcA)1 (S)1. G12336 + H2O <=> G13043 + Sulfate (R07823, EC 3.1.6.12). Catalysed by arylsulfatase B: 140142438, 140144951, 140145956, 140156905.
(5) (GalNAc)2 (GlcA)1 (S)1 => DWA-2. G13043 + H2O <=> DWA-2 + N-Acetylgalactosamine (R07824, EC 3.2.1.35). Catalysed by hyaluronoglucosaminidase: 140164250.

Keratan sulfate degradation (module M00079, partly present):
(1) Keratan sulfate => (Gal)2 (GlcNAc)2 (S)3. Reaction R07805.
(2) (Gal)2 (GlcNAc)2 (S)3 => (Gal)2 (GlcNAc)2 (S)2. G01945 + H2O <=> G01977 + Sulfate (R07806, EC 3.1.6.4). Catalysed by N-acetylgalactosamine-6-sulfatase: 140135846.
(3) (Gal)2 (GlcNAc)2 (S)2 => (Gal)1 (GlcNAc)2 (S)2. Reaction R07807.
(4) (Gal)1 (GlcNAc)2 (S)2 => (Gal)1 (GlcNAc)2 (S)1. G13073 + H2O <=> G13074 + Sulfate (R07808, EC 3.1.6.14). Catalysed by N-acetylglucosamine-6-sulfatase: 140148438.
(5) (Gal)1 (GlcNAc)2 (S)1 => (Gal)1 (GlcNAc)1 (S)1. G13074 + H2O <=> G01391 + N-Acetyl-D-glucosamine (R07809, EC 3.2.1.52). Catalysed by hexosaminidase: 140152954.
Alternative to steps 4-5: (Gal)1 (GlcNAc)2 (S)2 => (Gal)1 (GlcNAc)1 (S)1. G13073 + H2O <=> G01391 + N-Acetyl-D-glucosamine 6-sulfate (R07810, EC 3.2.1.52). Catalysed by hexosaminidase: 140152954.

Further reactions:
(GalNAc)2 (GlcA)1 (S)2 => DWA-2. G12336 + H2O <=> DWA-2 + N-Acetylgalactosamine 4-sulfate (R07825, EC 3.2.1.35). Catalysed by hyaluronoglucosaminidase: 140164250.
Hyaluronic acid => (GlcA)2 (GlcNAc)2. Hyaluronic acid + H2O <=> Hyaluronic acid + G00526 (R10905, EC 3.2.1.35). Catalysed by hyaluronoglucosaminidase: 140164250.
(GlcA)2 (GlcNAc)2 => (GlcA)1 (GlcNAc)2. G00526 + H2O <=> G00711 + D-Glucuronate (R10830, EC 3.2.1.31). Catalysed by beta-glucuronidase: 140155880.

Modules complete in this genome:
Dermatan sulfate degradation (M00076)
Chondroitin sulfate degradation (M00077)
Heparan sulfate degradation (M00078)
